One subsystem of EMBL GEMs Thermodesulfatator indicus DSM 15286, a genome-scale metabolic model of Thermodesulfatator indicus DSM 15286: 6 reactions and 4 genes.
The model file names no subsystems; reactions are grouped by the subsystem or pathway that their identifiers have in BiGG, VMH, KEGG or MetaCyc, so a group may be only a fragment of its pathway.

1. Glucose 6 phosphate isomerase, EC 5.3.1.9
   D-Glucose 6-phosphate ⇌ Beta D glucose 6 phosphate  (cytosol)

2. Ribose-5-phosphate isomerase, EC 5.3.1.6
   Alpha-D-Ribose 5-phosphate ⇌ D-Ribulose 5-phosphate  (cytosol)
   Genes: WP_013907008.1

3. Ribulose 5-phosphate 3-epimerase, EC 5.1.3.1
   D-Ribulose 5-phosphate ⇌ D-Xylulose 5-phosphate  (cytosol)
   Genes: WP_013906944.1

4. Transketolase, EC 2.2.1.1
   Alpha-D-Ribose 5-phosphate + D-Xylulose 5-phosphate ⇌ Glyceraldehyde 3-phosphate + Sedoheptulose 7-phosphate  (cytosol)
   Genes: WP_013907109.1

5. Transaldolase, EC 2.2.1.2
   Glyceraldehyde 3-phosphate + Sedoheptulose 7-phosphate ⇌ D-Erythrose 4-phosphate + D-Fructose 6-phosphate  (cytosol)
   Genes: WP_013907182.1

6. Transketolase, EC 2.2.1.1
   D-Erythrose 4-phosphate + D-Xylulose 5-phosphate ⇌ D-Fructose 6-phosphate + Glyceraldehyde 3-phosphate  (cytosol)
   Genes: WP_013907109.1

Subsystem: Pentose phosphate pathway